IMP biosynthesis via de novo pathway in Shimia thalassica

Class: Purine metabolism. Proteins placed by automatic annotation (unreviewed entries).

Sub-pathway: IMP from 5-formamido-1-(5-phospho-D-ribosyl)imidazole-4-carboxamide
Step 1 of 1: IMP cyclohydrolase (EC 3.5.4.10); phosphoribosylaminoimidazolecarboxamide formyltransferase (EC 2.1.2.3). Genes: purH (PH7735_03894, A0A0P1II22)
  IMP + H2O = 5-formamido-1-(5-phospho-D-ribosyl)imidazole-4-carboxamide [RHEA:18445]
  (6R)-10-formyltetrahydrofolate + 5-amino-1-(5-phospho-beta-D-ribosyl)imidazole-4-carboxamide = 5-formamido-1-(5-phospho-D-ribosyl)imidazole-4-carboxamide + (6S)-5,6,7,8-tetrahydrofolate [RHEA:22192]

Sub-pathway: N(1)-(5-phospho-D-ribosyl)glycinamide from 5-phospho-alpha-D-ribose 1-diphosphate
Step 1 of 2: amidophosphoribosyltransferase (EC 2.4.2.14). Genes: purF_2 (PH7735_02334, A0A0P1IS56)
  5-phospho-beta-D-ribosylamine + L-glutamate + diphosphate = 5-phospho-alpha-D-ribose 1-diphosphate + L-glutamine + H2O [RHEA:14905]
Step 2 of 2: phosphoribosylamine--glycine ligase (EC 6.3.4.13). Genes: purD (PH7735_00606, A0A0P1I2S6)
  5-phospho-beta-D-ribosylamine + glycine + ATP = N(1)-(5-phospho-beta-D-ribosyl)glycinamide + ADP + phosphate + H(+) [RHEA:17453]

Sub-pathway: N(2)-formyl-N(1)-(5-phospho-D-ribosyl)glycinamide from N(1)-(5-phospho-D-ribosyl)glycinamide (10-formyl THF route)
Step 1 of 1: phosphoribosylglycinamide formyltransferase 1 (EC 2.1.2.2). Genes: purN (PH7735_01991, A0A0P1I853)
  N(1)-(5-phospho-beta-D-ribosyl)glycinamide + (6R)-10-formyltetrahydrofolate = N(2)-formyl-N(1)-(5-phospho-beta-D-ribosyl)glycinamide + (6S)-5,6,7,8-tetrahydrofolate + H(+) [RHEA:15053]

Sub-pathway: 5-amino-1-(5-phospho-D-ribosyl)imidazole from N(2)-formyl-N(1)-(5-phospho-D-ribosyl)glycinamide
Step 1 of 2: phosphoribosylformylglycinamidine synthase (EC 6.3.5.3). Genes: purS (PH7735_01587, A0A0N7M910), purL (PH7735_01953, A0A0P1IIG5)
  N(2)-formyl-N(1)-(5-phospho-beta-D-ribosyl)glycinamide + L-glutamine + ATP + H2O = 2-formamido-N(1)-(5-O-phospho-beta-D-ribosyl)acetamidine + L-glutamate + ADP + phosphate + H(+) [RHEA:17129]
Step 1 of 2: phosphoribosylformylglycinamidine synthase (EC 6.3.5.3); glutaminase (EC 3.5.1.2). Genes: purQ (PH7735_01588, A0A0P1I6K6)
  N(2)-formyl-N(1)-(5-phospho-beta-D-ribosyl)glycinamide + L-glutamine + ATP + H2O = 2-formamido-N(1)-(5-O-phospho-beta-D-ribosyl)acetamidine + L-glutamate + ADP + phosphate + H(+) [RHEA:17129]
  L-glutamine + H2O = L-glutamate + NH4(+) [RHEA:15889]
Step 2 of 2: phosphoribosylformylglycinamidine cyclo-ligase (EC 6.3.3.1). Genes: purM (PH7735_01992, A0A0P1IR33)
  2-formamido-N(1)-(5-O-phospho-beta-D-ribosyl)acetamidine + ATP = 5-amino-1-(5-phospho-beta-D-ribosyl)imidazole + ADP + phosphate + H(+) [RHEA:23032]

Sub-pathway: 5-amino-1-(5-phospho-D-ribosyl)imidazole-4-carboxylate from 5-amino-1-(5-phospho-D-ribosyl)imidazole (N5-CAIR route)
Step 1 of 2: 5-(carboxyamino)imidazole ribonucleotide synthase (EC 6.3.4.18). Genes: purK (PH7735_00539, A0A0P1I1W5)
  5-amino-1-(5-phospho-beta-D-ribosyl)imidazole + hydrogencarbonate + ATP = 5-carboxyamino-1-(5-phospho-D-ribosyl)imidazole + ADP + phosphate + 2 H(+) [RHEA:19317]
Step 2 of 2: 5-(carboxyamino)imidazole ribonucleotide mutase (EC 5.4.99.18). Genes: purE (PH7735_00540, A0A0P1IN72)
  5-carboxyamino-1-(5-phospho-D-ribosyl)imidazole + H(+) = 5-amino-1-(5-phospho-D-ribosyl)imidazole-4-carboxylate [RHEA:13193]

Sub-pathway: 5-amino-1-(5-phospho-D-ribosyl)imidazole-4-carboxamide from 5-amino-1-(5-phospho-D-ribosyl)imidazole-4-carboxylate
Step 1 of 2: phosphoribosylaminoimidazolesuccinocarboxamide synthase (EC 6.3.2.6). Genes: purC (PH7735_01586, A0A0P1I6K2)
  5-amino-1-(5-phospho-D-ribosyl)imidazole-4-carboxylate + L-aspartate + ATP = (2S)-2-[5-amino-1-(5-phospho-beta-D-ribosyl)imidazole-4-carboxamido]succinate + ADP + phosphate + 2 H(+) [RHEA:22628]
Step 2 of 2: adenylosuccinate lyase (EC 4.3.2.2). Genes: purB (PH7735_02606, A0A0N7M9R4)
  N(6)-(1,2-dicarboxyethyl)-AMP = fumarate + AMP [RHEA:16853]
  (2S)-2-[5-amino-1-(5-phospho-beta-D-ribosyl)imidazole-4-carboxamido]succinate = 5-amino-1-(5-phospho-beta-D-ribosyl)imidazole-4-carboxamide + fumarate [RHEA:23920]

Sub-pathway: formate from 10-formyl-5,6,7,8-tetrahydrofolate
Step 1 of 1: formyltetrahydrofolate deformylase (EC 3.5.1.10). Genes: purU (PH7735_00895, A0A0P1I3T0)
  (6R)-10-formyltetrahydrofolate + H2O = (6S)-5,6,7,8-tetrahydrofolate + formate + H(+) [RHEA:19833]
